Lipopolysaccharide biosynthesis in Puia dinghuensis

Class: Bacterial outer membrane biogenesis. Proteins placed by automatic annotation (unreviewed entries).

Member: 3-deoxy-8-phosphooctulonate synthase (EC 2.5.1.55). Genes: GCM10011511_52080 (A0A8J2XW81)
  D-arabinose 5-phosphate + phosphoenolpyruvate + H2O = 3-deoxy-alpha-D-manno-2-octulosonate-8-phosphate + phosphate [RHEA:14053]
